Nutrient uptake > metal homeostasis > iron > chelation-based strategy uptake > iron-mobilizing coumarin biosynthesis > feruloyl-CoA 6-hydroxylase
Medicago truncatula, MapMan bin assignment (PLAZA 5.0)

Identifier: 25.4.2.2.3.1
Parent bin: Nutrient uptake > metal homeostasis > iron > chelation-based strategy uptake > iron-mobilizing coumarin biosynthesis

Genes assigned to this bin (3):
- Medtr3g045230
- Medtr3g043900
- Medtr7g102720
